One subsystem of EMBL GEMs Thermanaeromonas toyohensis ToBE, a genome-scale metabolic model of Thermanaeromonas toyohensis ToBE: 22 reactions and 34 genes.
The model file names no subsystems; reactions are grouped by the subsystem or pathway that their identifiers have in BiGG, VMH, KEGG or MetaCyc, so a group may be only a fragment of its pathway.

1. 3-deoxy-D-arabino-heptulosonate 7-phosphate synthetase, EC 2.5.1.54
   D-Erythrose 4-phosphate + H2O + Phosphoenolpyruvate => 2-Dehydro-3-deoxy-D-arabino-heptonate 7-phosphate + Phosphate  (cytosol)
   Genes: WP_084665831.1 or WP_084666938.1

2. 3-dehydroquinate synthase, EC 4.2.3.4
   2-Dehydro-3-deoxy-D-arabino-heptonate 7-phosphate => 3-Dehydroquinate + Phosphate  (cytosol)
   Genes: WP_084666002.1

3. 3-dehydroquinate dehydratase, irreversible, EC 4.2.1.10
   3-Dehydroquinate => 3-Dehydroshikimate + H2O  (cytosol)
   Genes: WP_084665976.1

4. Shikimate dehydrogenase, EC 1.1.1.282
   3-Dehydroshikimate + H+ + Nicotinamide adenine dinucleotide phosphate - reduced <=> Nicotinamide adenine dinucleotide phosphate + Shikimate  (cytosol)
   Genes: WP_084666008.1

5. Shikimate kinase, EC 2.7.1.71
   ATP + Shikimate => ADP + H+ + Shikimate 5-phosphate  (cytosol)
   Genes: WP_084666004.1

6. 3-phosphoshikimate 1-carboxyvinyltransferase, EC 2.5.1.19
   Phosphoenolpyruvate + Shikimate 5-phosphate <=> 5-O-(1-Carboxyvinyl)-3-phosphoshikimate + Phosphate  (cytosol)
   Genes: WP_084665828.1

7. Chorismate synthase, EC 4.2.3.5
   5-O-(1-Carboxyvinyl)-3-phosphoshikimate => Chorismate + Phosphate  (cytosol)
   Genes: WP_084666006.1

8. Anthranilate synthase, EC 4.1.3.27
   Chorismate + L-Glutamine => Anthranilate + L-Glutamate + H+ + Pyruvate  (cytosol)
   Genes: WP_084663477.1 or (WP_084665836.1 and WP_084665837.1)

9. Anthranilate phosphoribosyltransferase, EC 2.4.2.18
   Anthranilate + 5-Phospho-alpha-D-ribose 1-diphosphate => Diphosphate + N-(5-Phospho-D-ribosyl)anthranilate  (cytosol)
   Genes: WP_084665835.1

10. Phosphoribosylanthranilate isomerase (irreversible), EC 5.3.1.24
   N-(5-Phospho-D-ribosyl)anthranilate => 1-(2-Carboxyphenylamino)-1-deoxy-D-ribulose 5-phosphate  (cytosol)
   Genes: WP_084665833.1

11. Indole-3-glycerol-phosphate synthase, EC 4.1.1.48
   1-(2-Carboxyphenylamino)-1-deoxy-D-ribulose 5-phosphate + H+ => C'-(3-Indolyl)-glycerol 3-phosphate + CO2 + H2O  (cytosol)
   Genes: WP_084665834.1

12. Tryptophan synthase (indoleglycerol phosphate), EC 4.2.1.20
   C'-(3-Indolyl)-glycerol 3-phosphate + L-Serine => Glyceraldehyde 3-phosphate + H2O + L-Tryptophan  (cytosol)
   Genes: (WP_084663253.1 and WP_084667126.1) or (WP_084665832.1 and WP_084667126.1)

13. Tryptophan synthase (indoleglycerol phosphate), EC 4.2.1.20
   C'-(3-Indolyl)-glycerol 3-phosphate => Glyceraldehyde 3-phosphate + Indole  (cytosol)
   Genes: WP_084667126.1

14. Tryptophan synthase (indole), EC 4.2.1.20
   Indole + L-Serine => H2O + L-Tryptophan  (cytosol)
   Genes: WP_084663253.1 or WP_084665832.1

15. Phenylalanine transaminase, EC 2.6.1.9
   2-Oxoglutarate + L-Phenylalanine <=> L-Glutamate + Phenylpyruvate  (cytosol)
   Genes: WP_084664006.1 or WP_084664550.1 or WP_084664788.1 or WP_084665678.1 or WP_084665900.1 or WP_084666609.1 or WP_084666627.1 or WP_084666756.1

16. Tyrosine transaminase, EC 2.6.1.1, 2.6.1.5, 2.6.1.57
   2-Oxoglutarate + L-Tyrosine <=> 3-(4-Hydroxyphenyl)pyruvate + L-Glutamate  (cytosol)
   Genes: WP_084664006.1 or WP_084664550.1 or WP_084664788.1 or WP_084665678.1 or WP_084665900.1 or WP_084666609.1 or WP_084666756.1

17. Indolepyruvate ferredoxin oxidoreductase (hydroxyphenylpyvurate)
   3-(4-Hydroxyphenyl)pyruvate + Coenzyme A + Ferredoxin (oxidized form 4:2) <=> CO2 + H+ + 4 Hydroxyphenylacetyl CoA C29H42N7O18P3S + Ferredoxin (reduced form 4:2)  (cytosol)
   Genes: (WP_084663345.1 and WP_084663347.1) or (WP_084662957.1 and WP_084662958.1 and WP_084662960.1 and WP_084664780.1)

18. Indolepyruvate ferredoxin oxidoreductase (phenylpyvurate)
   Coenzyme A + Phenylpyruvate + Ferredoxin (oxidized form 4:2) <=> CO2 + H+ + Phenylacetyl-CoA + Ferredoxin (reduced form 4:2)  (cytosol)
   Genes: (WP_084663345.1 and WP_084663347.1) or (WP_084662957.1 and WP_084662958.1 and WP_084662960.1 and WP_084664780.1)

19. Indolepyruvate ferredoxin oxidoreductase
   Coenzyme A + Indolepyruvate + Ferredoxin (oxidized form 4:2) <=> CO2 + H+ + Ferredoxin (reduced form 4:2) + S-2-(indol-3-yl)acetyl-CoA  (cytosol)
   Genes: (WP_084663345.1 and WP_084663347.1) or (WP_084662957.1 and WP_084662958.1 and WP_084662960.1 and WP_084664780.1)

20. Chorismate mutase, EC 5.4.99.5
   Chorismate => Prephenate  (cytosol)
   Genes: WP_084665830.1 or WP_084665838.1

21. Prephenate dehydrogenase, EC 1.3.1.12
   Nicotinamide adenine dinucleotide + Prephenate => 3-(4-Hydroxyphenyl)pyruvate + CO2 + Nicotinamide adenine dinucleotide - reduced  (cytosol)
   Genes: WP_084665829.1

22. Prephenate dehydratase, EC 4.2.1.91
   H+ + Prephenate => CO2 + H2O + Phenylpyruvate  (cytosol)
   Genes: WP_084665830.1

Genes: WP_084665835.1, WP_084663477.1, WP_084665836.1, WP_084665837.1, WP_084665830.1, WP_084665838.1, WP_084666006.1, WP_084665831.1, WP_084666938.1, WP_084666002.1, WP_084665976.1, WP_084665834.1, WP_084663345.1, WP_084663347.1, WP_084662957.1, WP_084662958.1, WP_084662960.1, WP_084664780.1, WP_084664006.1, WP_084664550.1, WP_084664788.1, WP_084665678.1, WP_084665900.1, WP_084666609.1, WP_084666627.1, WP_084666756.1, WP_084665829.1, WP_084665833.1, WP_084665828.1, WP_084666008.1, WP_084666004.1, WP_084663253.1, WP_084667126.1, WP_084665832.1

Subsystem: Tyrosine, Tryptophan, and Phenylalanine Metabolism